A KEGG organism pathway
Organism: Pseudomonas benzopyrenica (Prokaryotes > Bacteria > other Gammaproteobacteria > Pseudomonas)
Projected from a reference pathway through KEGG orthologs, so not all of it need apply to this organism.
Only part of this genome's gene assignments is listed here.

Reaction sequence 1 (genes listed for only part of it)
1. 5-Phospho-alpha-D-ribose 1-diphosphate + L-Glutamine => 5-Phosphoribosylamine. 5-Phosphoribosylamine + Diphosphate + L-Glutamate <=> L-Glutamine + 5-Phospho-alpha-D-ribose 1-diphosphate + H2O (R01072, EC 2.4.2.14). Catalysed by amidophosphoribosyltransferase: purF (V6W80_13005).
2. 5-Phosphoribosylamine => 5'-Phosphoribosylglycinamide. ATP + 5-Phosphoribosylamine + Glycine <=> ADP + Orthophosphate + 5'-Phosphoribosylglycinamide (R04144, EC 6.3.4.13). Catalysed by phosphoribosylamine---glycine ligase: purD (V6W80_02895).
3. 5'-Phosphoribosylglycinamide => 5'-Phosphoribosyl-N-formylglycinamide. 10-Formyltetrahydrofolate + 5'-Phosphoribosylglycinamide <=> Tetrahydrofolate + 5'-Phosphoribosyl-N-formylglycinamide (R04325, EC 2.1.2.2). Catalysed by phosphoribosylglycinamide formyltransferase 1: purN (V6W80_06740).
4. 5'-Phosphoribosyl-N-formylglycinamide => 2-(Formamido)-N1-(5'-phosphoribosyl)acetamidine. ATP + 5'-Phosphoribosyl-N-formylglycinamide + L-Glutamine + H2O <=> ADP + Orthophosphate + 2-(Formamido)-N1-(5'-phosphoribosyl)acetamidine + L-Glutamate (R04463, EC 6.3.5.3). Catalysed by phosphoribosylformylglycinamidine synthase: purL (V6W80_05065).
5. 2-(Formamido)-N1-(5'-phosphoribosyl)acetamidine => Aminoimidazole ribotide. ATP + 2-(Formamido)-N1-(5'-phosphoribosyl)acetamidine <=> ADP + Orthophosphate + Aminoimidazole ribotide (R04208, EC 6.3.3.1). Catalysed by phosphoribosylformylglycinamidine cyclo-ligase: purM (V6W80_06745).
6. Aminoimidazole ribotide => 5-Carboxyamino-1-(5-phospho-D-ribosyl)imidazole. Reaction R07404.
7. 5-Carboxyamino-1-(5-phospho-D-ribosyl)imidazole <=> 1-(5-Phospho-D-ribosyl)-5-amino-4-imidazolecarboxylate (R07405, EC 5.4.99.18). Catalysed by 5-(carboxyamino)imidazole ribonucleotide mutase: purE (V6W80_23470).
8. 1-(5-Phospho-D-ribosyl)-5-amino-4-imidazolecarboxylate <=> 1-(5'-Phosphoribosyl)-5-amino-4-(N-succinocarboxamide)-imidazole. ATP + 1-(5-Phospho-D-ribosyl)-5-amino-4-imidazolecarboxylate + L-Aspartate <=> ADP + Orthophosphate + 1-(5'-Phosphoribosyl)-5-amino-4-(N-succinocarboxamide)-imidazole (R04591, EC 6.3.2.6). Catalysed by phosphoribosylaminoimidazole-succinocarboxamide synthase: purC (V6W80_08470).
9. 1-(5'-Phosphoribosyl)-5-amino-4-(N-succinocarboxamide)-imidazole <=> 1-(5'-Phosphoribosyl)-5-amino-4-imidazolecarboxamide. 1-(5'-Phosphoribosyl)-5-amino-4-(N-succinocarboxamide)-imidazole <=> Fumarate + 1-(5'-Phosphoribosyl)-5-amino-4-imidazolecarboxamide (R04559, EC 4.3.2.2). Catalysed by adenylosuccinate lyase: purB (V6W80_13930).
10. 1-(5'-Phosphoribosyl)-5-amino-4-imidazolecarboxamide => 1-(5'-Phosphoribosyl)-5-formamido-4-imidazolecarboxamide. 10-Formyltetrahydrofolate + 1-(5'-Phosphoribosyl)-5-amino-4-imidazolecarboxamide <=> Tetrahydrofolate + 1-(5'-Phosphoribosyl)-5-formamido-4-imidazolecarboxamide (R04560, EC 2.1.2.3). Catalysed by phosphoribosylaminoimidazolecarboxamide formyltransferase / IMP cyclohydrolase: purH (V6W80_02900).
11. 1-(5'-Phosphoribosyl)-5-formamido-4-imidazolecarboxamide <=> IMP. IMP + H2O <=> 1-(5'-Phosphoribosyl)-5-formamido-4-imidazolecarboxamide (R01127, EC 3.5.4.10). Catalysed by phosphoribosylaminoimidazolecarboxamide formyltransferase / IMP cyclohydrolase: purH.

Reaction sequence 2
1. IMP => Xanthosine 5'-phosphate. IMP + NAD+ + H2O <=> Xanthosine 5'-phosphate + NADH + H+ (R01130, EC 1.1.1.205). Catalysed by IMP dehydrogenase: guaB (V6W80_17665).
2. Xanthosine 5'-phosphate => GMP. ATP + Xanthosine 5'-phosphate + Ammonia <=> AMP + Diphosphate + GMP (R01230, EC 6.3.5.2). Catalysed by GMP synthase (glutamine-hydrolysing): guaA (V6W80_17660). Alternatively: ATP + Xanthosine 5'-phosphate + L-Glutamine + H2O <=> AMP + Diphosphate + GMP + L-Glutamate (R01231, EC 6.3.5.2). Catalysed by GMP synthase (glutamine-hydrolysing): guaA.
3. GMP <=> GDP. ATP + GMP <=> ADP + GDP (R00332, EC 2.7.4.8). Catalysed by guanylate kinase: gmk (V6W80_22700).
4. GDP <=> GTP. ATP + GDP <=> ADP + GTP (R00330, EC 2.7.4.6). Catalysed by nucleoside-diphosphate kinase: ndk (V6W80_17965).

Reaction sequence 3 (genes listed for only part of it)
1. Xanthine => Urate. Reaction R02103 or R02107.
2. Urate => 5-Hydroxyisourate. Urate + NADH + H+ + Oxygen <=> 5-Hydroxyisourate + NAD+ + H2O (R09514, EC 1.14.13.113). Catalysed by FAD-dependent urate hydroxylase: hpxO (V6W80_07915).
3. 5-Hydroxyisourate => 5-Hydroxy-2-oxo-4-ureido-2,5-dihydro-1H-imidazole-5-carboxylate. 5-Hydroxyisourate + H2O <=> 5-Hydroxy-2-oxo-4-ureido-2,5-dihydro-1H-imidazole-5-carboxylate (R06601, EC 3.5.2.17). Catalysed by 5-hydroxyisourate hydrolase: uraH (V6W80_07445), uraH (V6W80_13830).
4. 5-Hydroxy-2-oxo-4-ureido-2,5-dihydro-1H-imidazole-5-carboxylate => (S)-Allantoin. 5-Hydroxy-2-oxo-4-ureido-2,5-dihydro-1H-imidazole-5-carboxylate <=> (S)-Allantoin + CO2 (R06604, EC 4.1.1.97). Catalysed by 2-oxo-4-hydroxy-4-carboxy-5-ureidoimidazoline decarboxylase: uraD (V6W80_13840).
5. (S)-Allantoin <=> Allantoate. (S)-Allantoin + H2O <=> Allantoate (R02425, EC 3.5.2.5). Catalysed by allantoinase: puuE (V6W80_13835).
6. Allantoate <=> Urea. Allantoate + H2O <=> (S)-Ureidoglycolate + Urea (R02422, EC 3.5.3.4). Catalysed by allantoicase: alc (V6W80_13845).

Reaction sequence 4 (genes listed for only part of it)
1. IMP => N6-(1,2-Dicarboxyethyl)-AMP. Reaction R01135.
2. N6-(1,2-Dicarboxyethyl)-AMP => AMP. N6-(1,2-Dicarboxyethyl)-AMP <=> Fumarate + AMP (R01083, EC 4.3.2.2). Catalysed by adenylosuccinate lyase: purB.
3. AMP <=> ADP. ATP + AMP <=> 2 ADP (R00127, EC 2.7.4.3). Catalysed by adenylate kinase: adk (V6W80_04380).
4. ADP <=> ATP. ATP + NDP <=> ADP + Nucleoside triphosphate (R00331, EC 2.7.4.6). Catalysed by nucleoside-diphosphate kinase: ndk.

Reaction sequence 5 (genes listed for only part of it)
1. AMP => IMP. Reaction R00181.
2. IMP => Inosine. IMP + H2O <=> Inosine + Orthophosphate (R01126, EC 3.1.3.5, 3.1.3.-). Catalysed by 5'/3'-nucleotidase: surE (V6W80_06320); GMP/IMP 5'-nucleotidase: yrfG (V6W80_22250).
3. From the substrate of step 1: AMP => Adenosine. AMP + H2O <=> Adenosine + Orthophosphate (R00183, EC 3.1.3.5). Catalysed by 5'/3'-nucleotidase: surE.
4. Adenosine => Inosine. Adenosine + H2O <=> Inosine + Ammonia (R01560, EC 3.5.4.4). Catalysed by purine-nucleoside/S-methyl-5'-thioadenosine phosphorylase / adenosine deaminase: pgeF (V6W80_19495).
5. Inosine <=> Hypoxanthine. Inosine + Orthophosphate <=> Hypoxanthine + alpha-D-Ribose 1-phosphate (R01863, EC 2.4.2.1). Catalysed by purine-nucleoside/S-methyl-5'-thioadenosine phosphorylase / adenosine deaminase: pgeF.
6. Hypoxanthine => Xanthine. Reaction R01768 or R01769.
7. Xanthine => Urate. Reaction R02103 or R02107.

Reaction sequence 6 (genes listed for only part of it)
1. GMP => Guanosine. GMP + H2O <=> Guanosine + Orthophosphate (R01227, EC 3.1.3.5, 3.1.3.-). Catalysed by 5'/3'-nucleotidase: surE; GMP/IMP 5'-nucleotidase: yrfG.
2. Guanosine <=> Guanine. Guanosine + Orthophosphate <=> Guanine + alpha-D-Ribose 1-phosphate (R02147, EC 2.4.2.1). Catalysed by purine-nucleoside/S-methyl-5'-thioadenosine phosphorylase / adenosine deaminase: pgeF.
3. Guanine => Xanthine. Guanine + H2O <=> Xanthine + Ammonia (R01676, EC 3.5.4.3). Catalysed by guanine deaminase: guaD (V6W80_13810).
4. Xanthine => Urate. Reaction R02103 or R02107.

Further reactions
* D-Ribose 5-phosphate => 5-Phospho-alpha-D-ribose 1-diphosphate. ATP + D-Ribose 5-phosphate <=> AMP + 5-Phospho-alpha-D-ribose 1-diphosphate (R01049, EC 2.7.6.1). Catalysed by ribose-phosphate pyrophosphokinase: V6W80_02760.
* AMP => Adenine. AMP + H2O <=> Adenine + D-Ribose 5-phosphate (R00182, EC 3.2.2.4). Catalysed by AMP nucleosidase: amn (V6W80_05465); pyrimidine/purine-5'-nucleotide nucleosidase: ppnN (V6W80_17765).
* Adenine => Hypoxanthine. Adenine + H2O <=> Hypoxanthine + Ammonia (R01244, EC 3.5.4.2). Catalysed by adenine deaminase: V6W80_20230.
* dAMP <=> dADP. ATP + dAMP <=> ADP + dADP (R01547, EC 2.7.4.3). Catalysed by adenylate kinase: adk.
* dADP <=> dATP. ATP + dADP <=> ADP + dATP (R01137, EC 2.7.4.6). Catalysed by nucleoside-diphosphate kinase: ndk.
* dAMP <=> Deoxyadenosine. dAMP + H2O <=> Deoxyadenosine + Orthophosphate (R02088, EC 3.1.3.5). Catalysed by 5'/3'-nucleotidase: surE.
* Adenosine <=> Adenine. Adenosine + Orthophosphate <=> Adenine + alpha-D-Ribose 1-phosphate (R01561, EC 2.4.2.1). Catalysed by purine-nucleoside/S-methyl-5'-thioadenosine phosphorylase / adenosine deaminase: pgeF.
* Xanthosine 5'-phosphate => Xanthosine. Xanthosine 5'-phosphate + H2O <=> Xanthosine + Orthophosphate (R02719, EC 3.1.3.5). Catalysed by 5'/3'-nucleotidase: surE.
* Urea => HCO3- + Ammonia. Urea + 2 H2O <=> HCO3- + 2 Ammonia (R13420, EC 3.5.1.5). Catalysed by urease subunit alpha: ureC (V6W80_20365); urease subunit beta: V6W80_20360; urease subunit gamma: ureA (V6W80_20350).
* ATP => AMP. ATP + H2O <=> AMP + Diphosphate (R00087, EC 3.6.1.9). Catalysed by nucleoside triphosphate diphosphatase: mazG (V6W80_14360).
* dGDP <=> dGTP. ATP + dGDP <=> ADP + dGTP (R01857, EC 2.7.4.6). Catalysed by nucleoside-diphosphate kinase: ndk.
* dGTP => dGMP. dGTP + H2O <=> dGMP + Diphosphate (R01855, EC 3.6.1.-). Catalysed by XTP/dITP diphosphohydrolase: rdgB (V6W80_03295).
* dGMP <=> Deoxyguanosine. dGMP + H2O <=> Deoxyguanosine + Orthophosphate (R01968, EC 3.1.3.5). Catalysed by 5'/3'-nucleotidase: surE.
* dGMP <=> dGDP. ATP + dGMP <=> ADP + dGDP (R02090, EC 2.7.4.8). Catalysed by guanylate kinase: gmk.
* N6-Succino-2-amino-2'-deoxyadenylate => dZMP. N6-Succino-2-amino-2'-deoxyadenylate <=> dZMP + Fumarate (R12851, EC 4.3.2.2). Catalysed by adenylosuccinate lyase: purB.
* dZMP => dZDP. dZMP + ATP <=> dZDP + ADP (R12852, EC 2.7.4.8). Catalysed by guanylate kinase: gmk.
* dZDP => dZTP. dZDP + ATP <=> dZTP + ADP (R12853, EC 2.7.4.6). Catalysed by nucleoside-diphosphate kinase: ndk.
* GTP => GMP. GTP + H2O <=> GMP + Diphosphate (R00426, EC 3.6.1.9). Catalysed by nucleoside triphosphate diphosphatase: mazG.
* GTP => Guanosine 3'-diphosphate 5'-triphosphate. ATP + GTP <=> AMP + Guanosine 3'-diphosphate 5'-triphosphate (R00429, EC 2.7.6.5). Catalysed by GTP pyrophosphokinase: relA (V6W80_14365); GTP diphosphokinase / guanosine-3',5'-bis(diphosphate) 3'-diphosphatase: spoT (V6W80_22935).
* Guanosine 3'-diphosphate 5'-triphosphate <=> Guanosine 3',5'-bis(diphosphate). Guanosine 3'-diphosphate 5'-triphosphate + H2O <=> Guanosine 3',5'-bis(diphosphate) + Orthophosphate (R03409, EC 3.6.1.11, 3.6.1.40). Catalysed by exopolyphosphatase / guanosine-5'-triphosphate,3'-diphosphate pyrophosphatase: ppx (V6W80_22375).
* Guanosine 3',5'-bis(diphosphate) <=> GDP. Guanosine 3',5'-bis(diphosphate) + H2O <=> GDP + Diphosphate (R00336, EC 3.1.7.2). Catalysed by GTP diphosphokinase / guanosine-3',5'-bis(diphosphate) 3'-diphosphatase: spoT.
* IDP <=> ITP. ATP + IDP <=> ADP + ITP (R00722, EC 2.7.4.6). Catalysed by nucleoside-diphosphate kinase: ndk.
* ITP => IMP. ITP + H2O <=> IMP + Diphosphate (R00720, EC 3.6.1.66). Catalysed by XTP/dITP diphosphohydrolase: rdgB; nucleoside triphosphate diphosphatase: mazG.
* ADP-ribose => D-Ribose 5-phosphate. ADP-ribose + H2O <=> AMP + D-Ribose 5-phosphate (R01054, EC 3.6.1.-). Catalysed by ADP compounds hydrolase: nudE (V6W80_22255).
* alpha-D-Ribose 1-phosphate <=> D-Ribose 5-phosphate (R01057, EC 5.4.2.2). Catalysed by phosphoglucomutase: pgm (V6W80_05345); phosphomannomutase / phosphoglucomutase: algC (V6W80_23330).
* XTP => Xanthosine 5'-phosphate. XTP + H2O <=> Xanthosine 5'-phosphate + Diphosphate (R02720, EC 3.6.1.66). Catalysed by XTP/dITP diphosphohydrolase: rdgB.
* dIDP <=> dITP. ATP + dIDP <=> ADP + dITP (R03530, EC 2.7.4.6). Catalysed by nucleoside-diphosphate kinase: ndk.
* dITP => 2'-Deoxyinosine 5'-phosphate. dITP + H2O <=> 2'-Deoxyinosine 5'-phosphate + Diphosphate (R03531, EC 3.6.1.66). Catalysed by XTP/dITP diphosphohydrolase: rdgB.
* 3'-AMP => Adenosine. 3'-AMP + H2O <=> Adenosine + Orthophosphate (R01562, EC 3.1.3.6). Catalysed by 5'/3'-nucleotidase: surE.
* Guanosine 3'-phosphate => Guanosine. Guanosine 3'-phosphate + H2O <=> Guanosine + Orthophosphate (R02148, EC 3.1.3.6). Catalysed by 5'/3'-nucleotidase: surE.
* Sulfate => Adenylyl sulfate. ATP + Sulfate <=> Diphosphate + Adenylyl sulfate (R00529, EC 2.7.7.4). Catalysed by bifunctional enzyme CysN/CysC: cysN (V6W80_06150); sulfate adenylyltransferase subunit 2: cysD (V6W80_06145).
* Adenylyl sulfate => 3'-Phosphoadenylyl sulfate. ATP + Adenylyl sulfate <=> ADP + 3'-Phosphoadenylyl sulfate (R00509, EC 2.7.1.25). Catalysed by bifunctional enzyme CysN/CysC: cysN.

The pathway described above: Purine metabolism - Pseudomonas benzopyrenica
KEGG pathway pben00230
Class: Metabolism > Nucleotide metabolism

Modules complete in this genome
* De novo purine biosynthesis, PRPP + glutamine => IMP (M00048)
* Adenine ribonucleotide biosynthesis, IMP => ADP,ATP (M00049)
* Guanine ribonucleotide biosynthesis, IMP => GDP,GTP (M00050)
* PRPP biosynthesis, ribose-5P => PRPP (M00005)
* Purine degradation, xanthine => urea (M00546)
